Organism: Eucalyptus grandis
Source: MapMan bin assignment (PLAZA 5.0)

Genes assigned to this bin (10):
- Eucgr.F00074
- LOC104418058 (uncharacterized LOC104418058)
- LOC104420000 (tRNA pseudouridine synthase A)
- LOC104421092 (tRNA pseudouridine(38/39) synthase)
- LOC104423165 (putative tRNA pseudouridine synthase)
- LOC104428473 (uncharacterized LOC104428473)
- LOC104434080 (tRNA pseudouridine synthase A)
- LOC104439563 (tRNA pseudouridine synthase A)
- LOC104449568 (tRNA pseudouridine(38/39) synthase)
- LOC104451663 (tRNA pseudouridine synthase A)

MapMan bin: RNA processing > RNA modification > pseudouridylation > tRNA pseudouridine synthase (TruA)
Identifier: 16.5.3.1
Parent bin: RNA processing > RNA modification > pseudouridylation
